AGORA2 Allobaculum stercoricanis DSM 13633: genome-scale metabolic model of Allobaculum stercoricanis DSM 13633 (version 2.01)
AGORA2 reconstructs the metabolism of human-associated microbes: drafts from KBase/ModelSEED refined with the DEMETER pipeline (Heinken et al. 2023, PMID 36658342).

The model has 850 reactions, 843 metabolites and 462 genes. Metabolites by compartment: cytosol 735, extracellular space 108.

Subsystems (reactions, genes):
- Glycerophospholipid metabolism: 127, 10
- Exchange/demand reaction: 119, 105
- Transport, extracellular: 108, 76
- Fatty acid synthesis: 75, 4
- Cell wall biosynthesis: 38, 16
- Nucleotide interconversion: 31, 15
- Glycolysis/gluconeogenesis: 29, 31
- Valine, leucine, and isoleucine metabolism: 23, 12
- Peptide metabolism: 18, 1
- Terpenoid backbone biosynthesis: 14, 8
- Ubiquinone and other terpenoid-quinone biosynthesis: 13, 0
- Arginine and proline metabolism: 12, 13
- Pyruvate metabolism: 12, 13
- Pyrimidine synthesis: 12, 15
- Purine synthesis: 11, 11
- Starch and sucrose metabolism: 11, 10
- Glycine, serine, alanine, and threonine metabolism: 11, 11
- Histidine metabolism: 11, 15
- Folate metabolism: 11, 6
- Phenylalanine metabolism: 10, 11
- Pentose phosphate pathway: 9, 9
- CoA synthesis: 8, 5
- Aminosugar metabolism: 8, 7
- Alanine and aspartate metabolism: 8, 11
- NAD metabolism: 8, 5
- Butanoate metabolism: 7, 3
- Vitamin B6 metabolism: 7, 4
- Fatty acid oxidation: 6, 1
- Vitamin B12 metabolism: 6, 0
- Citric acid cycle: 6, 3
- Methionine and cysteine metabolism: 6, 6
- Galactose metabolism: 6, 5
- Glutamate metabolism: 5, 7
- Urea cycle: 4, 3
- Nucleotide salvage pathway: 4, 3
- Cholesterol metabolism: 4, 3
- Bile acid metabolism: 4, 1
- Thiamine metabolism: 4, 4
- Beta-alanine metabolism: 3, 3
- Fructose and mannose metabolism: 3, 2
- Vitamin B2 metabolism: 3, 3
- Propanoate metabolism: 3, 3
- Tyrosine metabolism: 3, 6
- Unassigned: 3, 2
- Purine catabolism: 2, 3
- Glutathione metabolism: 2, 1
- Reactions with no subsystem: 2, 5
- Lysine metabolism: 2, 1
- Pyrimidine catabolism: 2, 2
- Nucleotide sugar metabolism: 2, 2
- Glyoxylate and dicarboxylate metabolism: 2, 4
- Tryptophan metabolism: 1, 1
- Heme synthesis: 1, 1
- Pentose and glucuronate interconversions: 1, 1
- Drug metabolism: 1, 1
- Heparan sulfate degradation: 1, 1
- tRNA Charging: 1, 1
- Oxidative phosphorylation: 1, 2
- Plant polysaccharide degradation: 1, 1
- Naphthalene degradation: 1, 1
- Lipopolysaccharide biosynthesis: 1, 1
- ROS detoxification: 1, 1
- Sulfur metabolism: 1, 1